One subsystem of AGORA2 Lachnospiraceae nov ERR1022436, a genome-scale metabolic model of Lachnospiraceae nov ERR1022436, version 2.01: 15 reactions and 20 genes.
Reactions are grouped by the subsystem they have in other AGORA2 strains.

reaction | equation | compartment | EC | gene rule | PMID
Hexosaminidase | N,N-diacetylchitobiose + Water <=> 2 N-acetyl-D-glucosamine | cytoplasm | 3.2.1.52 | ERR1022436.contigs.RAST.CDS.1539 or ERR1022436.contigs.RAST.CDS.1847 | -
N-Acetylglucosamine 2-Epimerase | N-acetyl-D-glucosamine <=> N-acetyl-D-mannosamine | cytoplasm | 5.1.3.8 | ERR1022436.contigs.RAST.CDS.379 | -
N-acetylneuraminate synthase | N-acetyl-D-mannosamine + Water + Phosphoenolpyruvate => N-acetylneuraminate + hydrogenphosphate | cytoplasm | 2.5.1.56, 4.1.3.19 | ERR1022436.contigs.RAST.CDS.2087 | -
CMP Sialic Acid Synthase | N-acetylneuraminate + CTP => CMP-N-acetyl-beta-neuraminate(2-) + Diphosphate | cytoplasm | 2.7.7.43 | ERR1022436.contigs.RAST.CDS.2088 or ERR1022436.contigs.RAST.CDS.2086 | -
N-Acetyl-D-Mannosamine Kinase | N-acetyl-D-mannosamine + ATP => N-acetyl-D-mannosamine 6-phosphate(2-) + ADP + proton | cytoplasm | 2.7.1.60 | ERR1022436.contigs.RAST.CDS.91 | -
N-acetylmannosamine 6-phosphate epimerase | N-acetyl-D-mannosamine 6-phosphate(2-) <=> N-acetyl-D-glucosamine 6-phosphate(2-) | cytoplasm | 5.1.3.9 | ERR1022436.contigs.RAST.CDS.86 | -
N-Acetylglucosamine-6-Phosphate Deacetylase | N-acetyl-D-glucosamine 6-phosphate(2-) + Water => Acetate + D-Glucosamine 6-phosphate | cytoplasm | 3.5.1.25 | ERR1022436.contigs.RAST.CDS.968 | -
Glucosamine-6-Phosphate Deaminase | D-Glucosamine 6-phosphate + Water => D-Fructose 6-phosphate + Ammonium | cytoplasm | 3.5.99.6 | ERR1022436.contigs.RAST.CDS.969 | -
Glutamine-Fructose-6-Phosphate Transaminase | D-Fructose 6-phosphate + L-glutamine => D-Glucosamine 6-phosphate + L-glutamate | cytoplasm | 2.6.1.16 | ERR1022436.contigs.RAST.CDS.2742 | -
UDP-N-Acetylglucosamine Diphosphorylase | N-Acetyl-D-glucosamine 1-phosphate + proton + UTP => Diphosphate + UDP-N-acetyl-alpha-D-glucosamine(2-) | cytoplasm | 2.7.7.23 | ERR1022436.contigs.RAST.CDS.1583 and unknown gene | -
UDP-N-acetylglucosamine 2-epimerase | UDP-N-acetyl-alpha-D-glucosamine(2-) <=> UDP-N-acetyl-D-mannosamine | cytoplasm | 5.1.3.14 | - | -
beta-1,4-N-acetylmannosaminyltransferase | UDP-N-acetyl-D-mannosamine + Undecaprenyl diphospho N-acetyl-glucosamine <=> N-Acetyl-beta-D-mannosaminyl-1,4-N-acetyl-D- glucosaminyldiphosphoundecaprenol + proton + UDP | cytoplasm | 2.4.1.187 | - | -
UDP-N-Acetylglucosamine 4-Epimerase | UDP-N-acetyl-alpha-D-glucosamine(2-) <=> UDP-N-acetyl-D-galactosamine(2-) | cytoplasm | 5.1.3.7 | ERR1022436.contigs.RAST.CDS.80 or ERR1022436.contigs.RAST.CDS.2065 or ERR1022436.contigs.RAST.CDS.2362 or ERR1022436.contigs.RAST.CDS.182 | -
UDP-N-acetylglucosamine 1-carboxyvinyltransferase (EC 2.5.1.7) | Phosphoenolpyruvate + UDP-N-acetyl-alpha-D-glucosamine(2-) <=> hydrogenphosphate + UDP-N-acetyl-3-O-(1-carboxyvinyl)-D-glucosamine | cytoplasm | 2.5.1.7 | ERR1022436.contigs.RAST.CDS.425 or ERR1022436.contigs.RAST.CDS.1819 | -
UDPgalactopyranose mutase | UDP-D-galactose(2-) => UDP-D-galacto-1,4-furanose | cytoplasm | 5.4.99.9 | ERR1022436.contigs.RAST.CDS.809 or ERR1022436.contigs.RAST.CDS.185 | -

Subsystem: Aminosugar metabolism